Organism: Hephaestia caeni. Proteins placed by automatic annotation (unreviewed entries).

Sub-pathway: acetoacetate and fumarate from L-phenylalanine
Step 1 of 6: phenylalanine 4-monooxygenase (EC 1.14.16.1). Genes: DFR49_4251 (A0A397NP86)
  (6R)-L-erythro-5,6,7,8-tetrahydrobiopterin + L-phenylalanine + O2 = (4aS,6R)-4a-hydroxy-L-erythro-5,6,7,8-tetrahydrobiopterin + L-tyrosine [RHEA:20273]

Pathway: L-phenylalanine degradation (amino-acid degradation) in Hephaestia caeni.
